# Chromatin organisation > post-translational histone modification > histone lysine methylation > COMPASS histone trimethylation complex > component RBL

Organism: Amborella trichopoda
Source: MapMan bin assignment (PLAZA 5.0)

Genes assigned to this bin (1):
- ATR0661G188

Identifier: 12.3.3.1.2
Parent bin: Chromatin organisation > post-translational histone modification > histone lysine methylation > COMPASS histone trimethylation complex
